Purine synthesis in Paeniclostridium sordellii AF05 25
Subsystem of AGORA2 Paeniclostridium sordellii AF05 25, a genome-scale metabolic model of Paeniclostridium sordellii AF05 25, version 2.01. It holds 11 reactions and 9 genes.
Reactions are grouped by the subsystem they have in other AGORA2 strains.

1. adenylsuccinate lyase, EC 4.3.2.2
   N6-(1,2-Dicarboxyethyl)-AMP <-> AMP + Fumarate  (cytoplasm)
   Genes: Paeniclostridium_sordellii_AF05_25__.RAST.CDS.1889

2. adenylosuccinate lyase, EC 4.3.2.2
   (S)-2-[5-Amino-1-(5-phospho-D-ribosyl)imidazole-4-carboxamido]succinate <-> 5-Amino-1-(5-Phospho-D-ribosyl)imidazole-4-carboxamide + Fumarate  (cytoplasm)
   Genes: Paeniclostridium_sordellii_AF05_25__.RAST.CDS.1889

3. Phosphoribosylaminoimidazolecarboxamide Formyltransferase, EC 2.1.2.3
   10-Formyltetrahydrofolate + 5-Amino-1-(5-Phospho-D-ribosyl)imidazole-4-carboxamide <-> 5-Formamido-1-(5-phospho-D-ribosyl)imidazole-4-carboxamide + 5,6,7,8-Tetrahydrofolate  (cytoplasm)
   Genes: Paeniclostridium_sordellii_AF05_25__.RAST.CDS.2970 and Paeniclostridium_sordellii_AF05_25__.RAST.CDS.2970

4. IMP Cyclohydrolase, EC 2.1.2.3, 3.5.4.10
   H2O + IMP <-> 5-Formamido-1-(5-phospho-D-ribosyl)imidazole-4-carboxamide  (cytoplasm)
   Genes: Paeniclostridium_sordellii_AF05_25__.RAST.CDS.2970 and Paeniclostridium_sordellii_AF05_25__.RAST.CDS.2970

5. Glutamine Phosphoribosyldiphosphate Amidotransferase, EC 2.4.2.14
   L-glutamine + H2O + 5-Phospho-alpha-D-ribose 1-diphosphate -> L-glutamate + Diphosphate + 5-Phospho-beta-D-ribosylamine  (cytoplasm)
   Genes: Paeniclostridium_sordellii_AF05_25__.RAST.CDS.2967

6. phosphoribosylglycinamide synthetase, EC 6.3.4.13
   ATP + Glycine + 5-Phospho-beta-D-ribosylamine -> ADP + N1-(5-Phospho-D-ribosyl)glycinamide + H+ + phosphate  (cytoplasm)
   Genes: Paeniclostridium_sordellii_AF05_25__.RAST.CDS.2971

7. phosphoribosylglycinamide formyltransferase, irreversible, EC 2.1.2.2
   10-Formyltetrahydrofolate + N1-(5-Phospho-D-ribosyl)glycinamide -> N2-Formyl-N1-(5-phospho-D-ribosyl)glycinamide + H+ + 5,6,7,8-Tetrahydrofolate  (cytoplasm)
   Genes: Paeniclostridium_sordellii_AF05_25__.RAST.CDS.2969

8. Phosphoribosylformylglycinamidine Synthase, EC 6.3.5.3
   ATP + N2-Formyl-N1-(5-phospho-D-ribosyl)glycinamide + L-glutamine + H2O -> ADP + 2-(Formamido)-N1-(5-phospho-D-ribosyl)acetamidine + L-glutamate + H+ + phosphate  (cytoplasm)
   Genes: unknown gene and Paeniclostridium_sordellii_AF05_25__.RAST.CDS.2972 and Paeniclostridium_sordellii_AF05_25__.RAST.CDS.2972

9. phosphoribosylaminoimidazole synthase, EC 6.3.3.1
   ATP + 2-(Formamido)-N1-(5-phospho-D-ribosyl)acetamidine -> ADP + 5-amino-1-(5-phospho-D-ribosyl)imidazole + 2 H+ + phosphate  (cytoplasm)
   Genes: Paeniclostridium_sordellii_AF05_25__.RAST.CDS.2968

10. Phosphoribosylaminoimidazole carboxylase, EC 4.1.1.21
   5-amino-1-(5-phospho-D-ribosyl)imidazole + ATP + Bicarbonate -> 5-amino-1-(5-phospho-D-ribosyl)imidazole-4-carboxylate + ADP + H+ + phosphate  (cytoplasm)
   Genes: unknown gene and Paeniclostridium_sordellii_AF05_25__.RAST.CDS.2965

11. phosphoribosylaminoimidazolesuccinocarboxamide synthase, EC 6.3.2.6
   5-amino-1-(5-phospho-D-ribosyl)imidazole-4-carboxylate + L-aspartate + ATP -> (S)-2-[5-Amino-1-(5-phospho-D-ribosyl)imidazole-4-carboxamido]succinate + ADP + H+ + phosphate  (cytoplasm)
   Genes: Paeniclostridium_sordellii_AF05_25__.RAST.CDS.2966